Organism: Xenorhabdus bovienii str. kraussei Quebec. Proteins placed by automatic annotation (unreviewed entries).

Sub-pathway: malonyl-CoA from acetyl-CoA
Step 1 of 1: biotin carboxylase (EC 6.3.4.14). Genes: accC (XBKQ1_2630055, A0A077PIH8)
  N(6)-biotinyl-L-lysyl-[protein] + hydrogencarbonate + ATP = N(6)-carboxybiotinyl-L-lysyl-[protein] + ADP + phosphate + H(+) [RHEA:13501]
Step 1 of 1: acetyl-CoA carboxytransferase (EC 2.1.3.15). Genes: accD (XBKQ1_170021, A0A077PE25), accA (XBKQ1_2900063, A0A077PJB8)
  N(6)-carboxybiotinyl-L-lysyl-[protein] + acetyl-CoA = N(6)-biotinyl-L-lysyl-[protein] + malonyl-CoA [RHEA:54728]

Pathway: malonyl-CoA biosynthesis (lipid metabolism) in Xenorhabdus bovienii str. kraussei Quebec.
